Organism: Streptomyces yokosukanensis. Proteins placed by automatic annotation (unreviewed entries).

Sub-pathway: L-ectoine from L-aspartate 4-semialdehyde
Step 1 of 3: diaminobutyrate--2-oxoglutarate transaminase (EC 2.6.1.76). Genes: AQI95_21800 (A0A101P337)
  L-2,4-diaminobutanoate + 2-oxoglutarate = L-aspartate 4-semialdehyde + L-glutamate [RHEA:11160]
Step 2 of 3: diaminobutyrate acetyltransferase (EC 2.3.1.178). Genes: ectA (AQI95_21805, A0A101P375)
  L-2,4-diaminobutanoate + acetyl-CoA = (2S)-4-acetamido-2-aminobutanoate + CoA + H(+) [RHEA:16901]
Step 3 of 3: ectoine synthase (EC 4.2.1.108). Genes: ectC (AQI95_21795, A0A101P347)
  (2S)-4-acetamido-2-aminobutanoate = L-ectoine + H2O [RHEA:17281]

Pathway: ectoine biosynthesis (amine and polyamine biosynthesis) in Streptomyces yokosukanensis.
